1-deoxy-D-xylulose 5-phosphate biosynthesis in Granulibacter bethesdensis CGDNIH1

Class: Metabolic intermediate biosynthesis. Proteins placed by automatic annotation (unreviewed entries).

Sub-pathway: 1-deoxy-D-xylulose 5-phosphate from D-glyceraldehyde 3-phosphate and pyruvate
Step 1 of 1: 1-deoxy-D-xylulose-5-phosphate synthase (EC 2.2.1.7). Genes: dxs (GbCGDNIH1_2404, Q0BPF0), dxs (GbCGDNIH1_0221, Q0BVN3)
  D-glyceraldehyde 3-phosphate + pyruvate + H(+) = 1-deoxy-D-xylulose 5-phosphate + CO2 [RHEA:12605]
